Organism: Erythranthe guttata. PlantSEED functional roles with their genes and reactions; genes were assigned by protein similarity to curated Arabidopsis enzymes.

Omega-6 oleate desaturase (EC 1.14.19.-)
  genes: Migut.D00543.1, Migut.J01830.1
  1-(9Z-octadecenoyl)-2-(9Z,12Z-octadecadienoyl)-sn-glycero-3-phosphocholine <=> 2 H+ + 1,2-(9Z,12Z-octadecadienoyl)-sn-glycero-3-phosphocholine
  1,2-(9Z-octadecenoyl)-sn-glycero-3-phosphocholine <=> 2 H+ + 1-18:2-2-18:1-phosphatidylcholine
  1-Hexadecanoyl-2-(9Z-octadecenoyl)-sn-glycero-3-phosphocholine <=> 2 H+ + 1-16:0-2-18:2-phosphatidylcholine
  1,2-(9Z-octadecenoyl)-sn-glycero-3-phosphocholine <=> 2 H+ + 1-(9Z-octadecenoyl)-2-(9Z,12Z-octadecadienoyl)-sn-glycero-3-phosphocholine
  1-(9Z-octadecenoyl)-2-(9Z,12Z,15Z-octadecatrienoyl)-sn-glycero-3-phosphocholine <=> 2 H+ + 1-(9Z,12Z-octadecadienoyl)-2-(9Z,12Z,15Z-octadecatrienoyl)-sn-glycero-3-phosphocholine
  1-18:3-2-18:1-phosphatidylcholine <=> 2 H+ + 1-18:3-2-18:2-phosphatidylcholine
  1-18:2-2-18:1-phosphatidylcholine <=> 2 H+ + 1,2-(9Z,12Z-octadecadienoyl)-sn-glycero-3-phosphocholine
Omega-3 linoleate desaturase (EC 1.14.19.-)
  genes: Migut.N00777.1
  1-18:3-2-18:2-phosphatidylcholine <=> 2 H+ + 1,2-(9Z,12Z,15Z-octadecatrienoyl)-sn-glycero-3-phosphocholine
  1,2-(9Z,12Z-octadecadienoyl)-sn-glycero-3-phosphocholine <=> 2 H+ + 1-18:3-2-18:2-phosphatidylcholine
  1-18:2-2-18:1-phosphatidylcholine <=> 2 H+ + 1-18:3-2-18:1-phosphatidylcholine
  1,2-(9Z,12Z-octadecadienoyl)-sn-glycero-3-phosphocholine <=> 2 H+ + 1-(9Z,12Z-octadecadienoyl)-2-(9Z,12Z,15Z-octadecatrienoyl)-sn-glycero-3-phosphocholine
  1-16:0-2-18:2-phosphatidylcholine <=> 2 H+ + 1-16:0-2-18:3-phosphatidylcholine
  1-(9Z-octadecenoyl)-2-(9Z,12Z-octadecadienoyl)-sn-glycero-3-phosphocholine <=> 2 H+ + 1-(9Z-octadecenoyl)-2-(9Z,12Z,15Z-octadecatrienoyl)-sn-glycero-3-phosphocholine
  1-(9Z,12Z-octadecadienoyl)-2-(9Z,12Z,15Z-octadecatrienoyl)-sn-glycero-3-phosphocholine <=> 2 H+ + 1,2-(9Z,12Z,15Z-octadecatrienoyl)-sn-glycero-3-phosphocholine
FAD4-type (trans) fatty acid desaturase (EC 1.14.19.-)
  genes: Migut.H01835.1, Migut.H01836.1, Migut.H01834.1, Migut.M01779.1
  1-(9Z,12Z-octadecadienoyl)-2-hexadecanoyl-sn-glycero-3-phospho-(1'-sn-glycerol) <=> 2 H+ + 1-(9Z,12Z-octadecadienoyl)-2-(3E-hexadecenoyl)-sn-glycero-3-phospho-(1'-sn-glycerol)
  1-18:1-2-16:0-phosphatidylglycerol <=> 2 H+ + 1-(9Z-octadecenoyl)-2-(3E-hexadecenoyl)-sn-glycero-3-phospho-(1'-sn-glycerol)
  1-(9Z,12Z,15Z-octadecatrienoyl)-2-hexadecanoyl-sn-glycero-3-phospho-(1'-sn-glycerol) <=> 2 H+ + 1-(9Z,12Z,15Z-octadecatrienoyl)-2-(3E-hexadecenoyl)-sn-glycero-3-phospho-(1'-sn-glycerol)
Omega-6 fatty acid desaturase (EC 1.14.19.-)
  genes: Migut.K00333.1, Migut.D00543.1, Migut.J01830.1
  O2 + Donor-H2 + Oleoyl-groups <=> 2 H2O + Acceptor + Linoleoyl-groups
  1-(9Z-octadecenoyl)-2-(7Z,10Z-hexadecadienoyl)-3-O-beta-D-galactosyl-sn-glycerol <=> 2 H+ + 1-(9Z,12Z-octadecadienoyl)-2-(7Z,10Z-hexadecadienoyl)-3-O-beta-D-galactosyl-sn-glycerol
  1-(9Z,12Z,15Z-octadecatrienoyl)-2-(7Z-hexadecenoyl)-3-O-beta-D-galactosyl-sn-glycerol <=> 2 H+ + 1-(9Z,12Z,15Z-octadecatrienoyl)-2-(7Z,10Z-hexadecadienoyl)-3-O-beta-D-galactosyl-sn-glycerol
  1-(9Z-octadecenoyl)-2-(7Z,10Z,13Z-hexadecatrienoyl)-3-O-beta-D-galactosyl-sn-glycerol <=> 2 H+ + 1-(9Z,12Z-octadecadienoyl)-2-(7Z,10Z,13Z-hexadecatrienoyl)-3-O-beta-D-galactosyl-sn-glycerol
  1-18:1-2-16:0-digalactosyldiacylglycerol <=> 2 H+ + 1-18:2-2-16:0-digalactosyldiacylglycerol
  1-(9Z-octadecenoyl)-2-(7Z-hexadecenoyl)-3-O-beta-D-galactosyl-sn-glycerol, <=> 2 H+ + 1-(9Z,12Z-octadecadienoyl)-2-(7Z-hexadecenoyl)-3-O-beta-D-galactosyl-sn-glycerol
  1-(9Z-octadecenoyl)-2-(7Z-hexadecenoyl)-3-O-beta-D-galactosyl-sn-glycerol, <=> 2 H+ + 1-(9Z-octadecenoyl)-2-(7Z,10Z-hexadecadienoyl)-3-O-beta-D-galactosyl-sn-glycerol
  1-(9Z-octadecenoyl)-2-(3E-hexadecenoyl)-sn-glycero-3-phospho-(1'-sn-glycerol) <=> 2 H+ + 1-(9Z,12Z-octadecadienoyl)-2-(3E-hexadecenoyl)-sn-glycero-3-phospho-(1'-sn-glycerol)
  1-(9Z,12Z-octadecadienoyl)-2-(7Z-hexadecenoyl)-3-O-beta-D-galactosyl-sn-glycerol <=> 2 H+ + 1-(9Z,12Z-octadecadienoyl)-2-(7Z,10Z-hexadecadienoyl)-3-O-beta-D-galactosyl-sn-glycerol
  1-(9Z-octadecenoyl)-2-hexadecanoyl-3-O-beta-D-galactosyl-sn-glycerol <=> 2 H+ + 1-(9Z,12Z-octadecadienoyl)-2-hexadecanoyl-3-O-beta-D-galactosyl-sn-glycerol
  1-18:1-2-16:0-phosphatidylglycerol <=> 2 H+ + 1-(9Z,12Z-octadecadienoyl)-2-hexadecanoyl-sn-glycero-3-phospho-(1'-sn-glycerol)
Omega-3 fatty acid desaturase (EC 1.14.19.-)
  genes: Migut.F01392.1, Migut.F00692.1, Migut.J00153.1, Migut.N00777.1
  1,2-(9Z,12Z-octadecadienoyl)-3-O-beta-D-galactosyl-sn-glycerol <=> 2 H+ + 1-(9Z,12Z-octadecadienoyl)-2-(9Z,12Z,15Z-octadecatrienoyl)-3-O-beta-D-galactosyl-sn-glycerol
  1-16:0-2-18:2-digalactosyldiacylglycerol <=> 2 H+ + 1-16:0-2-18:3-digalactosyldiacylglycerol
  1-(9Z,12Z-octadecadienoyl)-2-hexadecanoyl-3-O-beta-D-galactosyl-sn-glycerol <=> 2 H+ + 1-(9Z,12Z,15Z-octadecatrienoyl)-2-hexadecanoyl-3-O-beta-D-galactosyl-sn-glycerol
  1-(9Z,12Z-octadecadienoyl)-2-(7Z,10Z-hexadecadienoyl)-3-O-beta-D-galactosyl-sn-glycerol <=> 2 H+ + 1-(9Z,12Z,15Z-octadecatrienoyl)-2-(7Z,10Z-hexadecadienoyl)-3-O-beta-D-galactosyl-sn-glycerol
  1-(9Z,12Z-octadecadienoyl)-2-(9Z,12Z,15Z-octadecatrienoyl)-3-O-beta-D-galactosyl-sn-glycerol <=> 2 H+ + 1,2-(9Z,12Z,15Z-octadecatrienoyl)-3-O-beta-D-galactosyl-sn-glycerol
  1-18:2-2-16:0-digalactosyldiacylglycerol <=> 2 H+ + 1-18:3-2-16:0-digalactosyldiacylglycerol
  1-(9Z,12Z-octadecenoyl)-2-(9Z,12Z,15Z-octadecatrienoyl)-3-O-[alpha-D-galactosyl-(1->6)-O-beta-D-galactosyl]-sn-glycerol <=> 2 H+ + 1,2-(9Z,12Z,15Z-octadecatrienoyl)-3-O-[alpha-D-galactosyl-(1->6)-O-beta-D-galactosyl]-sn-glycerol
  1,2-(9Z,12Z-octadecadienoyl)-3-O-[alpha-D-galactosyl-(1->6)-O-beta-D-galactosyl]-sn-glycerol <=> 2 H+ + 1-18:3-2-18:2-digalactosyldiacylglycerol
  1-(9Z,12Z-octadecadienoyl)-2-(7Z-hexadecenoyl)-3-O-beta-D-galactosyl-sn-glycerol <=> 2 H+ + 1-(9Z,12Z,15Z-octadecatrienoyl)-2-(7Z-hexadecenoyl)-3-O-beta-D-galactosyl-sn-glycerol
  1,2-(9Z,12Z-octadecadienoyl)-3-O-[alpha-D-galactosyl-(1->6)-O-beta-D-galactosyl]-sn-glycerol <=> 2 H+ + 1-(9Z,12Z-octadecenoyl)-2-(9Z,12Z,15Z-octadecatrienoyl)-3-O-[alpha-D-galactosyl-(1->6)-O-beta-D-galactosyl]-sn-glycerol
  1-(9Z,12Z-octadecadienoyl)-2-(7Z,10Z-hexadecadienoyl)-3-O-beta-D-galactosyl-sn-glycerol <=> 2 H+ + 1-(9Z,12Z-octadecadienoyl)-2-(7Z,10Z,13Z-hexadecatrienoyl)-3-O-beta-D-galactosyl-sn-glycerol
  1-(9Z,12Z-octadecadienoyl)-2-hexadecanoyl-sn-glycero-3-phospho-(1'-sn-glycerol) <=> 2 H+ + 1-(9Z,12Z,15Z-octadecatrienoyl)-2-hexadecanoyl-sn-glycero-3-phospho-(1'-sn-glycerol)
  1-(9Z,12Z,15Z-octadecatrienoyl)-2-(7Z,10Z-hexadecadienoyl)-3-O-beta-D-galactosyl-sn-glycerol <=> 2 H+ + 1-(9Z,12Z,15Z-octadecatrienoyl)-2-(7Z,10Z,13Z-hexadecatrienoyl)-3-O-beta-D-galactosyl-sn-glycerol
  1-(9Z,12Z-octadecadienoyl)-2-(3E-hexadecenoyl)-sn-glycero-3-phospho-(1'-sn-glycerol) <=> 2 H+ + 1-(9Z,12Z,15Z-octadecatrienoyl)-2-(3E-hexadecenoyl)-sn-glycero-3-phospho-(1'-sn-glycerol)
  1,2-(9Z,12Z-octadecadienoyl)-3-O-beta-D-galactosyl-sn-glycerol <=> 2 H+ + 1-18:3-2-18:2-monogalactosyldiacylglycerol
  1-18:3-2-18:2-monogalactosyldiacylglycerol <=> 2 H+ + 1,2-(9Z,12Z,15Z-octadecatrienoyl)-3-O-beta-D-galactosyl-sn-glycerol
  1-(9Z-octadecenoyl)-2-(7Z,10Z-hexadecadienoyl)-3-O-beta-D-galactosyl-sn-glycerol <=> 2 H+ + 1-(9Z-octadecenoyl)-2-(7Z,10Z,13Z-hexadecatrienoyl)-3-O-beta-D-galactosyl-sn-glycerol
  1-18:3-2-18:2-digalactosyldiacylglycerol <=> 2 H+ + 1,2-(9Z,12Z,15Z-octadecatrienoyl)-3-O-[alpha-D-galactosyl-(1->6)-O-beta-D-galactosyl]-sn-glycerol
  1-(9Z,12Z-octadecadienoyl)-2-(7Z,10Z,13Z-hexadecatrienoyl)-3-O-beta-D-galactosyl-sn-glycerol <=> 2 H+ + 1-(9Z,12Z,15Z-octadecatrienoyl)-2-(7Z,10Z,13Z-hexadecatrienoyl)-3-O-beta-D-galactosyl-sn-glycerol

PlantSEED subsystem: Phospholipid desaturation.
Class: Lipids
MetaCyc pathways covered: phospholipid desaturation